A KEGG organism pathway
Organism: Ralstonia pseudosolanacearum GMI1000 (Prokaryotes > Bacteria > Betaproteobacteria > Ralstonia)
Projected from a reference pathway through KEGG orthologs, so not all of it need apply to this organism.

Interactions and regulation
* Sulfate/Thiosulfate is linked to the complex of cysA + cysW + cysU (relation type not given).
* Orthophosphate is linked to the complex of pstB + pstA + pstC + pstS1/pstS2 (relation type not given).
* Tungstate is linked to the complex of RSc2632 [tupC] + RSc2631 [tupB] + RSc2093 [tupA] (relation type not given).
* Nitrate/Nitrite/Cyanate is linked to the complex of nasD + nasE + nasF (relation type not given).
* Alkanesulfonate is linked to the complex of ssuB/RSc1199 [ssuB]/RSp1507 [ssuB] + ssuC/RSc1200 [ssuC]/RSp1508 [ssuC] + ssuA1 group (ssuA1, ssuA2, RSc1198 [ssuA], RSc3391 [ssuA], RSp1509 [ssuA]) (relation type not given).
* L-Glutamate/L-Aspartate is linked to the complex of gltL + gltJ + gltK + RSc0084 [gltI]/RSc0481 [gltI]/RSc2261 [gltI] (relation type not given).
* Lipo-oligosaccharide is linked to the complex of RSc1974 [nodI] + RSc1975 [nodJ] (relation type not given).
* Fe3+ is linked to the complex of RSc2939 [afuC] + RSc2938 [afuB] + RSc2934 [afuA]/RSc2937 [afuA] (relation type not given).
* Molybdate is linked to the complex of RSp1145 [modC] + RSp1144 [modB] + modA (relation type not given).
* Lipoprotein is linked to the complex of lolD + RSc1117 [lolC_E_F] (relation type not given).
* Lipopolysaccharide is linked to the complex of RSc0409 [lptB] + RSc2417 [lptG] + RSc2416 [lptF] (relation type not given).
* Maltose/Maltodextrin is linked to RSc2140 [malK] (relation type not given).
* Betaine/Choline/L-Proline is linked to the complex of opuA + RSp0067 [proW] + opuC (relation type not given).
* Betaine/Choline/L-Proline is linked to RSc2516 [opuC] (relation type not given).
* Galactose oligosaccharide/Cyclomaltodextrin/Maltodextrin is linked to RSc2140 [malK] (relation type not given).
* L-Valine/L-Leucine/L-Isoleucine is linked to the complex of livF group (livF, RSc2245 [livF], RSc2437 [livF], RSc3343 [livF], RSp0017 [livF], RSp0707 [livF]) + livG group (livG, RSc2246 [livG], RSc2438 [livG], RSc3344 [livG], RSp0016 [livG], RSp0706 [livG]) + livM group (livM, RSc2247 [livM], RSc2439 [livM], RSc3340 [livM], RSp0015 [livM], RSp0706 [livG]) + livH1 group (livH1, livH2, RSc2248 [livH], RSc3341 [livH], RSp0014 [livH], RSp0705 [livH]) + livJ group (livJ, RSc2070 [livK], RSc2244 [livK], RSc2428 [livK], RSc2441 [livK], RSc3300 [livK], RSc3329 [livK], RSc3342 [livK], RSp0013 [livK], RSp1298 [livK], RSp1592 [livK]) (relation type not given).
* Mannitol/D-Sorbitol is linked to the complex of RSc2140 [malK] + RSc2142 [smoG] + RSc2143 [smoF] + RSc2144 [smoE] (relation type not given).
* D-Methionine is linked to the complex of RSc0920 [metN] + RSc0921 [metI] + RSc0922 [metQ]/RSc3386 [metQ] (relation type not given).
* Urea is linked to the complex of RSc2037 [urtE] + RSc2038 [urtD] + RSc2039 [urtC] + RSc2040 [urtB] + RSc2041 [urtA] (relation type not given).
* alpha,alpha-Trehalose/Maltose is linked to RSc2140 [malK] (relation type not given).
* Glutathione is linked to the complex of RSc1379 [gsiA] + RSc1382 [gsiD] + RSc1381 [gsiC] + RSc1380 [gsiB] (relation type not given).
* Phospholipid is linked to the complex of RSc0314 [mlaF]/RSc2962 [mlaF] + RSc0313 [mlaE]/RSc2961 [mlaE] + RSc2958 [mlaC] + RSc0315 [mlaD]/RSc2960 [mlaD] + RSc2957 [mlaB] (relation type not given).
* Adenosine/Inosine/Uridine is linked to the complex of RSc2177 [bmpA] + RSc2175 [nupC] + RSc2173 [nupA] + RSc2174 [nupB] (relation type not given).
* L-Arabinose is linked to the complex of araG + araH + araF (relation type not given).
* D-Xylose is linked to the complex of xylG + xylH + xylF (relation type not given).
* AI-2/D-Ribose/D-Xylose is linked to the complex of RSc1016 [rbsA] + RSc1015 [rbsC] + RSc1017 [rbsB]/RSp1026 [rbsB] (relation type not given).
* sn-Glycerol 3-phosphate is linked to the complex of upgC + ugpE + ugpA + ugpB (relation type not given).
* myo-Inositol is linked to the complex of RSc1242 [inositol transport system ATP-binding protein] + RSc1243 [inositol transport system permease protein] + mocB (relation type not given).
* Glycerol is linked to the complex of RSc3046 [glpS] + RSc3049 [glpQ] + RSc3048 [glpP] + RSc3051 [glpV] + RSc3047 [glpT] (relation type not given).

Genes
* sbp (RSc1336): probable sulfate-binding precursor signal peptide protein [K23163]
* cysU (RSc1345): putative sulfate transport abc transporter protein [K02046]
* cysW (RSc1346): putative sulfate transport abc transporter protein [K02047]
* cysA (RSc1347): probable sulfate/thiosulfate import atp-binding cysa (sulfate-transporting atpase). abc transporter protein [K02045; EC 7.3.2.3]
* RSc2093: probable abc-type tungstate transport system, permease component abc transporter protein [K05772]
* RSc2631: probable transmembrane abc transporter protein [K05773]
* RSc2632: probable atp-binding abc transporter protein [K06857; EC 7.3.2.6]
* nasF (RSc0381): putative nitrate transporter protein [K15576]
* nasE (RSc0380): putative nitrate transmembrane abc transporter protein [K15577]
* nasD (RSc0379): putative nitrate atp-binding abc transporter protein [K15578; EC 7.3.2.4]
* ssuA2 (RSp1383): putative alkanesulfonates binding protein precursor [K15553]
* ssuA1 (RSc1338): putative alkanesulfonates binding precursor signal peptide protein [K15553]
* RSc3391: probable cog0715, abc-type nitrate/sulfonate/bicarbonate transport systems, periplasmic component abc transporter protein [K15553]
* RSc1198: putative abc-type nitrate/sulfonate/bicarbonate transport system, periplasmic component abc transporter protein [K15553]
* RSp1509: putative periplasmic substrate-binding transmembrane protein [K15553]
* ssuC (RSc1340): putative aliphatic sulfonates transmembrane abc transporter protein [K15554]
* RSp1508: probable transmembranee abc transporter protein [K15554]
* RSc1200: probable cog0600, abc-type nitrate/sulfonate/bicarbonate transport system, permease component abc transporter protein [K15554]
* ssuB (RSc1341): putative aliphatic sulfonates atp-binding abc transporter protein [K15555; EC 7.6.2.14]
* RSp1507: probable atp-binding abc transporter protein [K15555; EC 7.6.2.14]
* RSc1199: putative aaa atpase protein [K15555; EC 7.6.2.14]
* modA (RSp0106): putative molybdate-binding periplasmic signal peptide protein [K02020]
* RSp1144: probable abc-type molybdate transport system, permease component abc transporter protein [K02018]
* RSp1145: probable atp-binding abc transporter protein [K02017; EC 7.3.2.5]
* RSc2937: putative periplasmic iron-binding signal peptide protein [K02012]
* RSc2934: probable bacterial extracellular solute-binding; abc transporter protein [K02012]
* RSc2938: putative transmembrane abc transporter protein [K02011]
* RSc2939: probable atp-binding abc transporter protein [K02010; EC 7.2.2.7]
* opuC (RSp0064): putative glycine betaine transmembrane and periplasmic abc transporter protein [K02002]
* RSp0067: probable transmembrane abc transporter protein [K02001]
* opuA (RSp0066): putative glycine betaine/l-proline atp-binding abc transporter protein [K02000; EC 7.6.2.9]
* RSc2516: putative abc type transporter : periplasmic glycine betaine / choline-binding lipoprotein and permease components transmembrane [K05845, K05846]
* RSc2140: probable sugar atp-binding abc transporter protein [K10111; EC 7.5.2.-]
* RSc2144: probable sugar-binding periplasmic signal peptide protein [K10227]
* RSc2143: probable transmembrane abc transporter protein [K10228]
* RSc2142: probable transmembrane abc transporter protein [K10229]
* RSc2958: probable signal peptide protein [K07323]
* RSc0315: probable abc-type transport system involved in resistance to organic solvents, periplasmic component abc transporter protein [K02067]
* RSc2960: probable signal peptide protein [K02067]
* RSc0313: putative abc-type transport system involved in resistance to organic solvents, permease component abc transporter protein [K02066]
* RSc2961: putative abc-type transport system involved in resistance to organic solvents, permease component abc transporter protein [K02066]
* RSc2957: hypothetical signal peptide protein [K07122]
* RSc0314: probable cog1127, abc-type transport system involved in resistance to organic solvents, atpase component abc transporter protein [K02065]
* RSc2962: probable atp-binding abc transporter protein [K02065]
* RSc2177: probable lipoprotein [K07335]
* RSc2174: probable transmembrane abc transporter protein [K23535]
* RSc2175: probable transmembrane abc transporter protein [K23536]
* RSc2173: probable sugar atp binding abc transporter protein [K23537]
* RSc1017: probable ribose abc transporter, periplasmic ribose-binding abc transporter protein [K10439]
* RSp1026: probable signal peptide protein [K10439]
* RSc1015: probable ribose abc transporter, permease abc transporter protein [K10440]
* RSc1016: probable ribose abc transporter, atp-binding abc transporter protein [K10441; EC 7.5.2.7]
* araF (RSc2758): probable l-arabinose-binding periplasmic (pbp) abc transporter protein [K10537]
* araH (RSc2756): probable l-arabinose transmembrane abc transporter protein [K10538]
* araG (RSc2757): probable l-arabinose atp-binding abc transporter protein [K10539; EC 7.5.2.12]
* xylF (RSp1633): probable d-xylose-binding periplasmic abc transporter protein [K10543]
* xylH (RSp1635): probable xylose transmembrane abc transporter protein [K10544]
* xylG (RSp1634): probable d-xylose atp-binding abc transporter protein [K10545; EC 7.5.2.10]
* mocB (RSc1241): putative rhizopine-binding precursor signal peptide protein [K17213]
* RSc1243: probable sugar transmembrane abc transporter protein [K17214]
* RSc1242: probable sugar atp-binding abc transporter protein [K17215]
* RSc3051: putative bacterial extracellular solute-binding; abc transporter protein [K17321]
* RSc3048: probable sugar abc transporter, permease abc transporter protein [K17322]
* RSc3049: probable transmembrane abc transporter protein [K17323]
* RSc3046: putative sugar-phosphate atp-binding abc transporter protein [K17324]
* RSc3047: probable atp-binding abc transporter protein [K17325]
* ugpB (RSc1264): probable glycerol-3-phosphate-binding periplasmic lipoprotein signal peptide [K05813]
* ugpA (RSc1265): probable sn-glycerol-3-phosphate transmembrane abc transporter protein [K05814]
* ugpE (RSc1266): probable sn-glycerol-3-phosphate transmembrane abc transporter protein [K05815]
* upgC (RSc1267): probable sn-glycerol-3-phosphate transport atp-binding abc transporter protein [K05816; EC 7.6.2.10]
* pstS1 (RSc1529): probable phosphate-binding periplasmic (pbp) abc transporter protein [K02040]
* pstS2 (RSc3310): probable phosphate-binding periplasmic precursor (pbp) abc transporter protein [K02040]
* pstC (RSc1530): probable phosphate transmembrane abc transporter protein [K02037]
* pstA (RSc1531): probable phosphate transmembrane abc transporter protein [K02038]
* pstB (RSc1532): probable phosphate import atp-binding pstb (phosphate-transporting atpase) (abc phosphate transporter). abc transporter protein [K02036; EC 7.3.2.1]
* RSc0481: probable amino-acid-binding periplasmic (pbp) abc transporter protein [K10001]
* RSc0084: probable amino-acid-binding periplasmic (pbp) abc transporter protein [K10001]
* RSc2261: putative amino-acid-binding periplasmic (pbp) abc transporter protein [K10001]
* gltK (RSc0483): probable glutamate/aspartate transmembrane abc transporter protein [K10002]
* gltJ (RSc0482): probable glutamate/aspartate transmembrane abc transporter protein [K10003]
* gltL (RSc0484): putative glutamate/aspartate transport atp-binding abc transporter protein [K10004; EC 7.4.2.1]
* RSc3300: putative amino-acid transport signal peptide protein [K01999]
* RSc3329: probable amino-acid-binding periplasmic (pbp) abc transporter protein [K01999]
* RSp1592: probable abc-type branched-chain amino acid transport systems, periplasmic component abc transporter protein [K01999]
* RSc3342: putative substrate-binding periplasmic (pbp) abc transporter protein [K01999]
* RSc2441: putative amino acid-binding periplasmic abc transporter protein [K01999]
* livJ (RSc1750): probable leu/ile/val-binding precursor signal peptide protein [K01999]
* RSc2428: probable amino acid-binding periplasmic (pbp) abc transporter protein [K01999]
* RSc2244: probable substrate-binding periplasmic abc transporter protein [K01999]
* RSc2070: probable transporter signal peptide protein [K01999]
* RSp0013: probable amino acid-binding periplasmic (pbp) abc transporter protein [K01999]
* RSp1298: putative abc-type branched-chain amino acid transport system abc transporter protein [K01999]
* RSc3341: probable transmembrane abc transporter protein [K01997]
* livH2 (RSc2440): putative amino-acid transmembrane abc transporter protein [K01997]
* RSc2248: probable transmembrane abc transporter protein [K01997]
* livH1 (RSc1751): putative amino acid transmembrane transmembrane protein [K01997]
* RSp0014: probable amino-acid transmembrane lipoprotein abc transporter [K01997]
* RSp0705: probable amino-acid transmembrane abc transporter protein [K01997]
* RSc3340: probable transmembrane abc transporter protein [K01998]
* RSc2439: probable amino-acid transmembrane abc transporter protein [K01998]
* RSc2247: probable transmembrane abc transporter protein [K01998]
* livM (RSc1752): probable amino acid transport system permease lipoprotein transmembrane [K01998]
* RSp0015: probable amino-acid transmembrane abc transporter protein [K01998]
* RSp0706: probable amino-acid composite atp-binding transmembrane abc transporter protein [K01995]
* RSc3344: probable atp-binding abc transporter protein [K01995]
* RSc2438: probable amino acid atp-binding abc transporter protein [K01995]
* RSc2246: probable atp-binding abc transporter protein [K01995]
* livG (RSc1753): probable amino-acid atp-binding abc transporter protein [K01995]
* RSp0016: probable amino-acid atp-binding abc transporter protein [K01995]
* RSc3343: probable atp-binding abc transporter protein [K01996]
* RSc2437: probable amino acid atp-binding abc transporter protein [K01996]
* RSc2245: probable atp-binding abc transporter protein [K01996]
* livF (RSc1754): probable amino-acid atp-binding abc transporter protein [K01996]
* RSp0017: probable amino-acid atp-binding abc transporter protein [K01996]
* RSp0707: probable amino-acid composite atp-binding transmembrane abc transporter protein [K01996]
* RSc0922: probable abc-type metal ion transport system, periplasmic component/surface antigen abc transporter protein [K02073]
* RSc3386: conserved hypothetical protein [K02073]
* RSc0921: probable transmembrane abc transporter protein [K02072]
* RSc0920: probable atp-binding abc transporter protein [K02071]
* RSc2041: probable abc-type branched-chain amino acid transport systems; abc transporter protein [K11959]
* RSc2040: probable permease transporter transmembrane protein [K11960]
* RSc2039: probable permease transporter transmembrane protein [K11961]
* RSc2038: probable atp-binding abc transporter protein [K11962]
* RSc2037: probable atp-binding abc transporter protein [K11963]
* RSc1380: probable substate-binding periplasmic (pbp) abc transporter protein [K13889]
* RSc1381: probable transmembrane abc transporter protein [K13890]
* RSc1382: probable transmembrane abc transporter protein [K13891]
* RSc1379: probable atp-binding abc transporter protein [K13892]
* RSc1173: probable substrate-binding periplasmic (pbp) abc transporter protein [K13893]
* RSc1174: probable transmembrane abc transporter protein [K13894]
* RSc1175: probable transmembrane abc transporter protein [K13895]
* RSc1176: probable atp-binding abc transporter protein [K13896]
* RSc1975: putative transmembrane permease abc transporter protein [K09694]
* RSc1974: probable atp-binding abc transporter protein [K09695]
* RSc1117: probable lipoprotein releasing system transmembrane [K09808]
* lolD (RSc1118): probable lipoprotein-releasing system atp-binding lold. abc transporter [K09810; EC 7.6.2.-]
* RSc2416: putative permease transmembrane protein [K07091]
* RSc2417: putative permease transmembrane protein [K11720]
* RSc0409: probable atp-binding abc transporter protein [K06861; EC 7.5.2.5]
* nosY (RSp1372): probable nosy transmembrane protein [K19341]
* nosF (RSp1371): probable abc-type copper transport system, atpase component abc transporter protein [K19340]
* RSc1808: probable composite atp-binding transmembrane abc transporter protein [K14698; EC 7.-.-.-]
* RSc1809: probable composite atp-binding transmembrane abc transporter protein [K14699; EC 7.-.-.-]
* msbA (RSc2200): probable lipid a export atp-binding/permease msba. abc transporter protein [K11085; EC 7.5.2.6]
* RSp0292: probable typeIsecretion system, atp-binding transmembrane abc transporter protein [K11004]
* RSc0478: probable composite atp-binding transmembrane abc transporter protein [K24821]
* RSp1182: putative typeIsecretion system, atp-binding transmembrane abc transporter protein [K12541]
* RSc0456: probable atp-binding transport abc transporter protein [K02471]

This pathway is ABC transporters - Ralstonia pseudosolanacearum GMI1000.
KEGG pathway rso02010
Class: Environmental Information Processing > Membrane transport
